Pyridoxine 5'-phosphate biosynthesis in Acidovorax delafieldii 2AN

Class: Cofactor biosynthesis. Proteins placed by automatic annotation (unreviewed entries).

Sub-pathway: pyridoxine 5'-phosphate from D-erythrose 4-phosphate
Step 3 of 5: phosphoserine transaminase (EC 2.6.1.52). Genes: serC (AcdelDRAFT_1767, C5T4D7)
  O-phospho-L-serine + 2-oxoglutarate = 3-phosphooxypyruvate + L-glutamate [RHEA:14329]
  4-(phosphooxy)-L-threonine + 2-oxoglutarate = (R)-3-hydroxy-2-oxo-4-phosphooxybutanoate + L-glutamate [RHEA:16573]
Step 5 of 5: pyridoxine 5'-phosphate synthase (EC 2.6.99.2). Genes: pdxJ (AcdelDRAFT_1129, C5T2J9)
  3-amino-2-oxopropyl phosphate + 1-deoxy-D-xylulose 5-phosphate = pyridoxine 5'-phosphate + phosphate + 2 H2O + H(+) [RHEA:15265]
